# RNA degradation - Streptomyces longhuiensis
KEGG pathway slon03018
Organism: Streptomyces longhuiensis (Prokaryotes > Bacteria > Actinomycetota > Streptomyces)
Genes are placed on KEGG's reference pathway by orthology. The organism may not use every step.
Class: Genetic Information Processing > Folding, sorting and degradation

The correct processing, quality control and turnover of cellular RNA molecules are critical to many aspects in the expression of genetic information. In eukaryotes, two major pathways of mRNA decay exist and both pathways are initiated by poly(A) shortening of the mRNA. In the 5' to 3' pathway, this is followed by decapping which then permits the 5' to 3' exonucleolytic degradation of transcripts. In the 3' to 5' pathway, the exosome, a large multisubunit complex, plays a key role. The exosome exists in archaeal cells, too. In bacteria, endoribonuclease E, a key enzyme involved in RNA decay and processing, organizes a protein complex called degradosome. RNase E or R interacts with the phosphate-dependent exoribonuclease polynucleotide phosphorylase, DEAD-box helicases, and additional factors in the RNA-degrading complex.

Genes:
* LGI35_22055: RNA degradosome polyphosphate kinase [K00937; EC 2.7.4.1]
* LGI35_31335: polyribonucleotide nucleotidyltransferase [K00962; EC 2.7.7.8]
* LGI35_23160: CCA tRNA nucleotidyltransferase [K00970; EC 2.7.7.19]
* eno (LGI35_19960): phosphopyruvate hydratase [K01689; EC 4.2.1.11]
* rho (LGI35_08170): transcription termination factor Rho [K03628]
* rho (LGI35_29400): transcription termination factor Rho [K03628]
* recQ (LGI35_25935): DNA helicase RecQ [K03654; EC 5.6.2.4]
* LGI35_32030: RecQ family ATP-dependent DNA helicase [K03654; EC 5.6.2.4]
* dnaK (LGI35_00905): molecular chaperone DnaK [K04043]
* dnaK (LGI35_24025): molecular chaperone DnaK [K04043]
* dnaK (LGI35_43600): molecular chaperone DnaK [K04043]
* groL (LGI35_21435): chaperonin GroEL [K04077; EC 5.6.1.7]
* groL (LGI35_26705): chaperonin GroEL [K04077; EC 5.6.1.7]
* LGI35_16935: Rne/Rng family ribonuclease [K08300; EC 3.1.26.12]
* LGI35_31375: ribonuclease J [K12574; EC 3.1.-.-]
